# Inositol phosphate metabolism - Brachyspira murdochii
KEGG pathway brm00562
Organism: Brachyspira murdochii (Prokaryotes > Bacteria > Spirochaetota > Brachyspira)
The steps and any description are KEGG's general ones. This genome's genes are matched to them by orthology.
Class: Metabolism > Carbohydrate metabolism

Reactions:
  1D-myo-Inositol 3-phosphate => myo-Inositol. 1D-myo-Inositol 3-phosphate + H2O <=> myo-Inositol + Orthophosphate (R01187, EC 3.1.3.25). Catalysed by myo-inositol-1(or 4)-monophosphatase: Bmur_2598.
  Inositol 1-phosphate => myo-Inositol. Inositol 1-phosphate + H2O <=> myo-Inositol + Orthophosphate (R01185, EC 3.1.3.25). Catalysed by myo-inositol-1(or 4)-monophosphatase: Bmur_2598.
  Glycerone phosphate => D-Glyceraldehyde 3-phosphate. D-Glyceraldehyde 3-phosphate <=> Glycerone phosphate (R01015, EC 5.3.1.1). Catalysed by triosephosphate isomerase (TIM): Bmur_0875.
  myo-Inositol 4-phosphate => myo-Inositol. myo-Inositol 4-phosphate + H2O <=> myo-Inositol + Orthophosphate (R01186, EC 3.1.3.25). Catalysed by myo-inositol-1(or 4)-monophosphatase: Bmur_2598.
